Glycolysis in Dryobates pubescens

Class: Carbohydrate degradation. Proteins placed by automatic annotation (unreviewed entries).

Sub-pathway: D-glyceraldehyde 3-phosphate and glycerone phosphate from D-glucose
Step 1 of 4: hexokinase (EC 2.7.1.1); glucokinase (EC 2.7.1.2). Genes: N307_01268 (A0A093GGY1)
  D-glucose + ATP = D-glucose 6-phosphate + ADP + H(+) [RHEA:17825]
  a D-hexose + ATP = a D-hexose 6-phosphate + ADP + H(+) [RHEA:22740]
Step 1 of 4: hexokinase (EC 2.7.1.1); glucokinase (EC 2.7.1.2). Genes: N307_01269 (A0A093G761), N307_13210 (A0A093G8J7), N307_06248 (A0A093GMR9), N307_13757 (A0A093GTX6)
  D-glucose + ATP = D-glucose 6-phosphate + ADP + H(+) [RHEA:17825]
  a D-hexose + ATP = a D-hexose 6-phosphate + ADP + H(+) [RHEA:22740]
  D-fructose + ATP = D-fructose 6-phosphate + ADP + H(+) [RHEA:16125]
Step 2 of 4: glucose-6-phosphate isomerase (EC 5.3.1.9). Genes: pgi (N307_14932, A0A093IQP2)
  alpha-D-glucose 6-phosphate = beta-D-fructose 6-phosphate [RHEA:11816]
Step 3 of 4: 6-phosphofructokinase (EC 2.7.1.11). Genes: N307_08015 (A0A093GEZ0), N307_00584 (A0A093ID18)
  beta-D-fructose 6-phosphate + ATP = beta-D-fructose 1,6-bisphosphate + ADP + H(+) [RHEA:16109]
Step 4 of 4: fructose-bisphosphate aldolase (EC 4.1.2.13). Genes: N307_07391 (A0A093GRU7), N307_15050 (A0A093GVT4)
  beta-D-fructose 1,6-bisphosphate = D-glyceraldehyde 3-phosphate + dihydroxyacetone phosphate [RHEA:14729]

Sub-pathway: D-glyceraldehyde 3-phosphate from glycerone phosphate
Step 1 of 1: triose-phosphate isomerase (EC 5.3.1.1); methylglyoxal synthase (EC 4.2.3.3). Genes: N307_10680 (A0A093IJ22)
  D-glyceraldehyde 3-phosphate = dihydroxyacetone phosphate [RHEA:18585]
  dihydroxyacetone phosphate = methylglyoxal + phosphate [RHEA:17937]

Sub-pathway: pyruvate from D-glyceraldehyde 3-phosphate
Step 1 of 5: glyceraldehyde-3-phosphate dehydrogenase (phosphorylating) (EC 1.2.1.12); glyceraldehyde-3-phosphate dehydrogenase (NAD(P)(+)) (phosphorylating) (EC 1.2.1.59). Genes: N307_10662 (A0A093IJ00)
  D-glyceraldehyde 3-phosphate + phosphate + NAD(+) = (2R)-3-phospho-glyceroyl phosphate + NADH + H(+) [RHEA:10300]
  S-nitroso-L-cysteinyl-[GAPDH] + L-cysteinyl-[protein] = L-cysteinyl-[GAPDH] + S-nitroso-L-cysteinyl-[protein] [RHEA:66684]
Step 4 of 5: phosphopyruvate hydratase (EC 4.2.1.11). Genes: N307_01470 (A0A093GYW8)
  (2R)-2-phosphoglycerate = phosphoenolpyruvate + H2O [RHEA:10164]
Step 5 of 5: pyruvate kinase (EC 2.7.1.40). Genes: N307_10793 (A0A093G6K9)
  pyruvate + ATP = phosphoenolpyruvate + ADP + H(+) [RHEA:18157]

Not placed at a step:
Other members. Genes: N307_10682 (A0A093GC16), N307_00351 (A0A093GHQ0)
